Organism: Homo sapiens

Predicted complexes listed under this subunit:
[this subunit], RYBP, MORC4 [hu.MAP]
[this subunit], PCGF3, RYBP, MORC4 [hu.MAP]
CBX6, TRHR, [this subunit], SCMH1 [hu.MAP3]
[this subunit], PHC1, CBX2, PHC3, SCMH1, CBX8 [hu.MAP2]
CBX4, CBX7, [this subunit], PHC1, PHC2, PHC3, CBX8 [hu.MAP2]
[this subunit], PHC1, CBX2, PHC2, PHC3, SCMH1, CBX8 [hu.MAP2]
PRKCA, [this subunit], TOP2B, NCAPH, PHC2, CBX8 [Compleat, NetworkBlast]
HOXC9, [this subunit], ZBTB17, TUSC3, PHC2, SCMH1 [Compleat, NetworkBlast]
HOXC9, [this subunit], ZBTB17, TUSC3, PCGF3, PHC2, TAF4B, SCMH1, CBX8 [Compleat, NetworkBlast]
[this subunit], DCAF7, PCGF3, BCORL1, BCOR, PCGF5, YAF2, RYBP, KDM2B, MORC4, AUTS2, PCGF1, FBRS [hu.MAP]

Subunit: PCGF2